Poly(ribitol phosphate) teichoic acid biosynthesis in Pseudolactococcus reticulitermitis

Class: Cell wall biogenesis. Proteins placed by automatic annotation (unreviewed entries).

Member: D-ribitol-5-phosphate cytidylyltransferase (EC 2.7.7.40). Genes: tarI (RsY01_1791, A0A224X6I3)
  D-ribitol 5-phosphate + CTP + H(+) = CDP-L-ribitol + diphosphate [RHEA:12456]
